L-glutamine biosynthesis III in Hapterophycus canaliculatus
Subsystem of phaeogem Hapterophycus canaliculatus MALE, a genome-scale metabolic model of Hapterophycus canaliculatus. It holds 6 reactions and 53 genes.

reaction | equation | compartment | EC | gene rule | PMID
IDH (ambiguous) | D-threo-isocitrate + NADP+ ⇌ 2-oxoglutarate + CO2 + NADPH | cytosol | - | (H_canaliculatus_M_contigs14219_2_1 and H_canaliculatus_M_contigs6009_1_2) or (H_canaliculatus_M_contigs14219_2_1) or (H_canaliculatus_M_contigs6009_1_2) or (H_canaliculatus_M_contigs78215_1_1) or (H_canaliculatus_M_contigs60311_1_1) or (H_canaliculatus_M_contigs46984_1_1) | -
L-glutamate:ferredoxin oxidoreductase (transaminating) | 2-oxoglutarate + L-glutamine + 2 a reduced ferredoxin [iron-sulfur] cluster + 2 H+ → 2 L-glutamate + 2 an oxidized ferredoxin [iron-sulfur] cluster | cytosol | - | (H_canaliculatus_M_contigs4884_1_1) or (H_canaliculatus_M_contigs16044_1_1) or (H_canaliculatus_M_contigs19496_1_1 and H_canaliculatus_M_contigs17047_1_3) or (H_canaliculatus_M_contigs7661_1_1) or (H_canaliculatus_M_contigs19496_1_1) or (H_canaliculatus_M_contigs23253_1_1 and H_canaliculatus_M_contigs9503_1_1) or (H_canaliculatus_M_contigs48736_1_1 and H_canaliculatus_M_contigs47191_2_1 and H_canaliculatus_M_contigs75999_1_1 and H_canaliculatus_M_contigs67864_1_1) or (H_canaliculatus_M_contigs16044_1_1 and H_canaliculatus_M_contigs19496_1_1 and H_canaliculatus_M_contigs17047_1_3) or (H_canaliculatus_M_contigs23253_1_1) or (H_canaliculatus_M_contigs47191_2_1 and H_canaliculatus_M_contigs75999_1_1 and H_canaliculatus_M_contigs63285_1_1 and H_canaliculatus_M_contigs37281_1_2 and H_canaliculatus_M_contigs48736_1_1 and H_canaliculatus_M_contigs67864_1_1) or (H_canaliculatus_M_contigs50156_1_1 and H_canaliculatus_M_contigs70047_1_1 and H_canaliculatus_M_contigs4884_1_1 and H_canaliculatus_M_contigs7661_1_1 and H_canaliculatus_M_contigs76964_1_1 and H_canaliculatus_M_contigs48867_1_1 and H_canaliculatus_M_contigs56298_1_1 and H_canaliculatus_M_contigs15536_1_1 and H_canaliculatus_M_contigs17047_1_3 and H_canaliculatus_M_contigs66723_1_1 and H_canaliculatus_M_contigs57157_1_1 and H_canaliculatus_M_contigs53280_1_1 and H_canaliculatus_M_contigs63370_1_2 and H_canaliculatus_M_contigs16044_1_1 and H_canaliculatus_M_contigs19496_1_1) or (H_canaliculatus_M_contigs48736_1_1 and H_canaliculatus_M_contigs75999_1_1 and H_canaliculatus_M_contigs67864_1_1) or (H_canaliculatus_M_contigs40173_2_1) or (H_canaliculatus_M_contigs56298_1_1) or (H_canaliculatus_M_contigs48867_1_1) or (H_canaliculatus_M_contigs53280_1_1) or (H_canaliculatus_M_contigs17047_1_3) or (H_canaliculatus_M_contigs9503_1_1) or (H_canaliculatus_M_contigs15536_1_1) or (H_canaliculatus_M_contigs63370_1_2 and H_canaliculatus_M_contigs70047_1_1) or (H_canaliculatus_M_contigs56465_1_1) | -
Beta-ketoglutaric-isocitric carboxylase | D-threo-isocitrate + NAD+ → 2-oxoglutarate + CO2 + NADH | cytosol | - | H_canaliculatus_M_contigs22820_1_1 | -
ATP:pyruvate,orthophosphate phosphotransferase | pyruvate + phosphate + ATP ⇌ H+ + phosphoenolpyruvate + AMP + diphosphate | cytosol | - | (H_canaliculatus_M_contigs20639_1_1 and H_canaliculatus_M_contigs51923_1_1 and H_canaliculatus_M_contigs64431_1_1 and H_canaliculatus_M_contigs28078_1_2 and H_canaliculatus_M_contigs53626_1_1 and H_canaliculatus_M_contigs48080_1_1 and H_canaliculatus_M_contigs30718_1_1) or (H_canaliculatus_M_contigs20639_1_1 and H_canaliculatus_M_contigs51923_1_1 and H_canaliculatus_M_contigs64431_1_1 and H_canaliculatus_M_contigs28078_1_2 and H_canaliculatus_M_contigs53626_1_1 and H_canaliculatus_M_contigs30718_1_1) or (H_canaliculatus_M_contigs28078_1_2 and H_canaliculatus_M_contigs51923_1_1) or (H_canaliculatus_M_contigs40996_1_1) or (H_canaliculatus_M_contigs53626_1_1) or (H_canaliculatus_M_contigs48080_1_1) or (H_canaliculatus_M_contigs40996_1_1 and H_canaliculatus_M_contigs20639_1_1 and H_canaliculatus_M_contigs51923_1_1 and H_canaliculatus_M_contigs64431_1_1 and H_canaliculatus_M_contigs28078_1_2 and H_canaliculatus_M_contigs53626_1_1 and H_canaliculatus_M_contigs48080_1_1 and H_canaliculatus_M_contigs30718_1_1) | -
PEP carboxylase | phosphoenolpyruvate + hydrogencarbonate → phosphate + oxaloacetate | cytosol | - | (H_canaliculatus_M_contigs16692_2_1) or (H_canaliculatus_M_contigs23614_2_1) or (H_canaliculatus_M_contigs13825_1_1) or (H_canaliculatus_M_contigs33986_1_1) or (H_canaliculatus_M_contigs42396_1_1) or (H_canaliculatus_M_contigs8115_1_2) or (H_canaliculatus_M_contigs8115_1_2 and H_canaliculatus_M_contigs42396_1_1) or (H_canaliculatus_M_contigs13825_1_1 and H_canaliculatus_M_contigs7586_1_1) or (H_canaliculatus_M_contigs23614_2_1 and H_canaliculatus_M_contigs8115_1_2 and H_canaliculatus_M_contigs23614_3_1 and H_canaliculatus_M_contigs60214_1_1 and H_canaliculatus_M_contigs61222_1_1 and H_canaliculatus_M_contigs42396_1_1 and H_canaliculatus_M_contigs33986_1_1) or (H_canaliculatus_M_contigs23614_3_1) or (H_canaliculatus_M_contigs61222_1_1) or (H_canaliculatus_M_contigs44466_1_1) or (H_canaliculatus_M_contigs23614_2_1 and H_canaliculatus_M_contigs23614_3_1 and H_canaliculatus_M_contigs60214_1_1 and H_canaliculatus_M_contigs61222_1_1 and H_canaliculatus_M_contigs33986_1_1) or (H_canaliculatus_M_contigs7586_1_1) or (H_canaliculatus_M_contigs11755_1_1) | -
Citrate oxaloacetate-lyase ((pro-3S)-CH2COO- -> acetyl-CoA) | acetyl-CoA + H2O + oxaloacetate → citrate + coenzyme A + H+ | cytosol | - | (H_canaliculatus_M_contigs60778_1_1) or (H_canaliculatus_M_contigs169_1_1) | -